MapMan bin: Lipid metabolism > fatty acid biosynthesis > acetyl-CoA generation > malonyl-CoA decarboxylase
Species: Sorghum bicolor
Database: MapMan bin assignment (PLAZA 5.0)
Identifier: 5.1.2.4
Parent bin: Lipid metabolism > fatty acid biosynthesis > acetyl-CoA generation

Genes assigned to this bin (1):
- LOC8056223 (malonyl-CoA decarboxylase, mitochondrial)
